Glutathione biosynthesis in Azonexus fungiphilus

Class: Sulfur metabolism. Proteins placed by automatic annotation (unreviewed entries).

Sub-pathway: glutathione from L-cysteine and L-glutamate
Step 2 of 2: glutathione synthase (EC 6.3.2.3). Genes: gshB (DFR40_2345, A0A495VRP2)
  gamma-L-glutamyl-L-cysteine + glycine + ATP = glutathione + ADP + phosphate + H(+) [RHEA:13557]
